Pyrimidine biosynthesis in Staphylospora marina SCSIO 07575

Genome GCF_003856495.1 (Bacilli); 9 of 10 orthologous groups present.

- PyrB, Asparta (COG0540; Hte carbamoyltransferase, catalytic subunit): EG886_RS08225 (WP_124727688.1, 308 aa)
- AllB, Dihydroorotase (COG0044; EC 3.5.2.3): EG886_RS08220 (WP_124727687.1, 436 aa)
- PyrD, Dihydroorotate dehydrogenase (COG0167; EC 1.3.5.2): EG886_RS12075 (WP_124728369.1, 362 aa)
- PyrE, Orotate phosphoribosyltransferase (COG0461; EC 2.4.2.10): EG886_RS08200 (WP_124727684.1, 191 aa)
- PyrF, Orotidine-5'-phosphate decarboxylase (COG0284; EC 4.1.1.23): EG886_RS08205 (WP_124727685.1, 245 aa)
- Adk, Adenylate kinase (COG0563; EC 2.7.4.3): EG886_RS01000 (WP_124726420.1, 215 aa)
- PyrH, Uridylate kinase (COG0528; EC 2.7.4.22): EG886_RS07515 (WP_241154283.1, 241 aa)
- Ndk, Nucleoside diphosphate kinase (COG0105; EC 2.7.4.6): EG886_RS06250 (WP_124727329.1, 147 aa)
- PyrG, CTP synthase (UTP-ammonia lyase) (COG0504; EC 6.3.4.2): EG886_RS12910 (WP_124728526.1, 539 aa)
Not found in this genome: PyrC (COG0418)
